Organism: Pseudoroseomonas cervicalis ATCC 49957. Proteins placed by automatic annotation (unreviewed entries).

Sub-pathway: dimethylallyl diphosphate from (2E)-4-hydroxy-3-methylbutenyl diphosphate
Step 1 of 1: 4-hydroxy-3-methylbut-2-enyl diphosphate reductase (EC 1.17.7.4). Genes: ispH (HMPREF0731_4163, D5RSV1)
  dimethylallyl diphosphate + 2 oxidized [2Fe-2S]-[ferredoxin] + H2O = (2E)-4-hydroxy-3-methylbut-2-enyl diphosphate + 2 reduced [2Fe-2S]-[ferredoxin] + 2 H(+) [RHEA:24825]
  isopentenyl diphosphate + 2 oxidized [2Fe-2S]-[ferredoxin] + H2O = (2E)-4-hydroxy-3-methylbut-2-enyl diphosphate + 2 reduced [2Fe-2S]-[ferredoxin] + 2 H(+) [RHEA:24488]

Pathway: dimethylallyl diphosphate biosynthesis (isoprenoid biosynthesis) in Pseudoroseomonas cervicalis ATCC 49957.
